EMBL GEMs Brevibacterium linens SMQ 1335: Phosphate and sulfur
Organism: Brevibacterium linens SMQ 1335
3 reactions and 1 gene.
The model file names no subsystems; reactions are grouped by the subsystem or pathway that their identifiers have in BiGG, VMH, KEGG or MetaCyc, so a group may be only a fragment of its pathway.

- Methanesulfonate + O2 + Flavin mononucleotide reduced → Formaldehyde + FMN + H+ + H2O + Sulfite in the cytosol. FmnRD dependent monooxygenase  methanesulfonate, encoded by WP_083248664.1.
- O2 + Flavin mononucleotide reduced + Hexanesulfonate → FMN + H+ + H2O + Sulfite + Hexanal in the cytosol. FMN dependent monooxygenase  hexanesulfonate, encoded by WP_083248664.1.
- O2 + Taurine + Flavin mononucleotide reduced → FMN + H+ + H2O + Sulfite + Aminoacetaldehyde in the cytosol. FMN dependent monooxygenase  taurine, encoded by WP_083248664.1.